A KEGG organism pathway
Organism: Methanosarcina barkeri MS (Prokaryotes > Archaea > Methanobacteriota > Methanosarcina)
The steps and any description are KEGG's general ones. This genome's genes are matched to them by orthology.

Reactions
* L-Tyrosine <=> 3-(4-Hydroxyphenyl)pyruvate. L-Tyrosine + 2-Oxoglutarate <=> 3-(4-Hydroxyphenyl)pyruvate + L-Glutamate (R00734, EC 2.6.1.1, 2.6.1.9). Catalysed by aspartate aminotransferase: MSBRM_1107, MSBRM_2425; histidinol-phosphate aminotransferase: MSBRM_0123.
* Prephenate => 3-(4-Hydroxyphenyl)pyruvate. Prephenate + NAD+ <=> 3-(4-Hydroxyphenyl)pyruvate + CO2 + NADH + H+ (R01728, EC 1.3.1.12). Catalysed by prephenate dehydrogenase: MSBRM_0071.

The pathway described above: Novobiocin biosynthesis - Methanosarcina barkeri MS
KEGG pathway mby00401
Class: Metabolism > Biosynthesis of other secondary metabolites
